Molybdopterin biosynthesis in Halalkalibacter akibai JCM 9157

Class: Cofactor biosynthesis. Proteins placed by automatic annotation (unreviewed entries).

Member: molybdopterin molybdotransferase (EC 2.10.1.1). Genes: JCM9157_3379 (W4QVT5)
  adenylyl-molybdopterin + molybdate = Mo-molybdopterin + AMP + H(+) [RHEA:35047]
Member: cyclic pyranopterin monophosphate synthase (EC 4.6.1.17). Genes: moaC (JCM9157_4545, W4QYP8)
  (8S)-3',8-cyclo-7,8-dihydroguanosine 5'-triphosphate = cyclic pyranopterin phosphate + diphosphate [RHEA:49580]
Other members. Genes: JCM9157_2049 (W4QUH5), JCM9157_3377 (W4QY18), JCM9157_3382 (W4QY24)
